starch synthesis in Chlorella ohadii
Subsystem of Chlorella Ohadii GEM (fayazsoleymani/c_ohadii_GEM), a genome-scale metabolic model of Chlorella ohadii. It holds 5 reactions and 8 genes.
The model file names no subsystems; reactions are grouped by the subsystem or pathway that their identifiers have in BiGG, VMH, KEGG or MetaCyc, so a group may be only a fragment of its pathway.

1. starch synthase
   ADP-alpha-D-glucose + H2O → Amylose, X+1 glucose units + H+ + ADP  (chloroplast)

2. starch synthase
   ADP-alpha-D-glucose + Amylose, X+1 glucose units → Amylose, X+2 glucose units + H+ + ADP  (chloroplast)

3. amylose isomerase, EC 2.4.1.18
   Amylose, X+2 glucose units → Starch  (chloroplast)
   Genes: KAI7838933.1 and KAI7838934.1 and KAI7843062.1 and KAI7843063.1

4. O4-succinyl-L-homoserine:L-selenocysteine Se-(3-amino-3-carboxypropyl)transferase;_chloroplast
   succinate + L-selenocystathionine → L-selenocysteine + O-succinyl-L-homoserine  (chloroplast)
   Genes: KAI7839042.1

5. Coniferyl aldehyde:NAD oxidoreductase_mitochondrion
   H+ + NADH + ferulate → H2O + NAD+ + coniferaldehyde  (mitochondrion)
   Genes: KAI7838277.1 or KAI7843054.1 or KAI7845087.1